MapMan bin: Protein homeostasis > ubiquitin-proteasome system > 26S proteasome > 19S regulatory particle > non-ATPase components > regulatory component RPN9
Species: Trochodendron aralioides
Database: MapMan bin assignment (PLAZA 5.0)
Identifier: 19.2.5.2.2.8
Parent bin: Protein homeostasis > ubiquitin-proteasome system > 26S proteasome > 19S regulatory particle > non-ATPase components

Genes assigned to this bin (2):
- TAR375G0586
- TAR629G0895
